One subsystem of EMBL GEMs Xanthomarina gelatinilytica AK20, a genome-scale metabolic model of Xanthomarina gelatinilytica AK20: 4 reactions and 5 genes.
The model file names no subsystems; reactions are grouped by the subsystem or pathway that their identifiers have in BiGG, VMH, KEGG or MetaCyc, so a group may be only a fragment of its pathway.

1. Malic enzyme (NADP), EC 1.1.1.40
   L-Malate + NADP+ => CO2 + NADPH + Pyruvate  (cytosol)
   Genes: D778_RS03660

2. Inorganic diphosphatase, EC 3.6.1.1
   H2O + Diphosphate => H+ + 2 Phosphate  (cytosol)
   Genes: D778_RS04225 or surE or D778_RS07860

3. Inorganic triphosphatase, EC 3.6.1.25
   H2O + Inorganic triphosphate => H+ + Phosphate + Diphosphate  (cytosol)
   Genes: surE or D778_RS07860

4. Phosphoenolpyruvate carboxykinase, EC 4.1.1.49
   ATP + Oxaloacetate => ADP + CO2 + Phosphoenolpyruvate  (cytosol)
   Genes: pckA

Subsystem: Anaplerotic Reactions